MapMan bin: Enzyme classification > EC_2 transferases > EC_2.7 transferase transferring phosphorus-containing group
Species: Tripterygium wilfordii
Database: MapMan bin assignment (PLAZA 5.0)
Identifier: 50.2.7
Parent bin: Enzyme classification > EC_2 transferases

Genes assigned to this bin (188):
TWI38G1851, TWI32G0856, TWI12G0459, TWI32G0117, TWI14G0345, TWI14G1370, TWI79G0704, TWI53G0942, TWI34G1025, TWI38G1485, TWI74G1392, TWI32G0881, TWI38G0614, TWI39G0153, TWI38G0360, TWI18G1069, TWI59G1225, TWI56G0622, TWI38G1010, TWI77G0748, TWI38G2012, TWI36G1620, TWI77G0156, TWI38G1058, TWI09G0399,
TWI73G0705, TWI18G1288, TWI79G1325, TWI32G1366, TWI09G1124, TWI75G1248, TWI18G0679, TWI75G1087, TWI73G0280, TWI60G0368, TWI56G0287, TWI34G1137, TWI18G0020, TWI60G0671, TWI75G1532, TWI79G0144, TWI12G0314, TWI36G1610, TWI18G0860, TWI75G1070, TWI34G0122, TWI12G0018, TWI79G0421, TWI12G0149, TWI34G1357,
TWI63G1102, TWI56G0176, TWI34G0017, TWI23G1144, TWI63G1541, TWI36G0104, TWI18G0374, TWI12G1442, TWI34G0711, TWI81G0705, TWI75G0962, TWI09G1174, TWI38G2088, TWI12G1238, TWI73G0024, TWI38G0118, TWI74G1269, TWI18G1357, TWI74G0512, TWI38G0773, TWI77G0946, TWI53G0235, TWI77G0345, TWI77G0788, TWI12G0095,
TWI81G0848, TWI63G1415, TWI56G0389, TWI79G1102, TWI38G2181, TWI77G0912, TWI14G1192, TWI79G1020, TWI79G1490, TWI79G0121, TWI79G1002, TWI36G1386, TWI75G1601, TWI14G0057, TWI38G0989, TWI77G0484, TWI56G1329, TWI77G0849, TWI74G1048, TWI36G1448, TWI14G1309, TWI14G0961, TWI77G0995, TWI74G1512, TWI14G1375,
TWI77G0185, TWI56G0623, TWI18G0678, TWI77G0234, TWI75G1473, TWI38G1301, TWI18G0005, TWI18G1233, TWI18G0375, TWI18G0166, TWI60G1336, TWI60G0329, TWI75G0367, TWI14G0663, TWI14G0205, TWI79G0357, TWI77G0441, TWI60G0537, TWI73G0871, TWI18G0038, TWI60G1639, TWI59G0199, TWI12G0289, TWI56G0353, TWI38G2372,
TWI73G0098, TWI53G0357, TWI60G0239, TWI18G1392, TWI15G0294, TWI63G0508, TWI18G0498, TWI81G0580, TWI14G0236, TWI77G0583, TWI18G0916, TWI74G0424, TWI12G0393, TWI53G2004, TWI32G0378, TWI12G1378, TWI53G2066, TWI34G1193, TWI09G1222, TWI59G0532, TWI63G1255, TWI53G1688, TWI60G0538, TWI53G0124, TWI60G1514,
TWI77G0458, TWI75G0970, TWI23G0023, TWI60G0415, TWI18G0043, TWI77G0765, TWI73G0202, TWI56G1199, TWI34G0980, TWI38G0146, TWI12G1029, TWI60G0672, TWI75G1845, TWI75G0666, TWI81G0107, TWI77G0465, TWI32G1335, TWI34G1547, TWI73G0650, TWI32G0703, TWI60G0145, TWI74G0925, TWI59G0744, TWI74G1650, TWI75G1658,
TWI18G0779, TWI63G1471, TWI14G0103, TWI32G0047, TWI32G0286, TWI63G1738, TWI38G0560, TWI81G0635, TWI38G0481, TWI77G0659, TWI38G0061, TWI14G1378, TWI18G1011
